Organism: Rattus norvegicus (translated from human by orthology)

Regulation collected from pathway and interaction resources:
- Src (Proto-oncogene tyrosine-protein kinase Src) activates [this gene product] [PhosphoSite, REACH, SIGNOR, Sparser; PMID 30100205, 32117959]
- A6JS67 activates [this gene product] [PhosphoSite, REACH, SIGNOR, Sparser; PMID 31186535]
- Esr1 activates [this gene product] [InnateDB, Wang; PMID 17418098]
- A0A0G2JSI8 regulates transcription of [this gene product] [HTRIdb; PMID 20610535]
- Binding partners, no direction known: Pitx2 [HINT, Lit-BM-17; PMID 16884686, 20211142]; [this gene product] [BioGRID, HINT, HPRD, Lit-BM-17; PMID 17222803, 30100205, 11331580, 19454348, 22721718, 24550273, 27154206, 27425606, 29117863, 29563291, 29739942, 30342007, 31006531]; Ube2d1 [HINT, Lit-BM-17, SPIKE; PMID 17392790, 22350887, 24810856, 27154206, 27626314, 30118695, 31028095, 31600868, 33953350, 19549727]; Ube2d2 [HINT, Lit-BM-17, SPIKE; PMID 17418098, 22350887, 27425606, 29643511, 19549727]; Ube2d3 [HINT, Lit-BM-17, SPIKE; PMID 22350887, 29117863, 34445801, 19549727]; Ube2l6 [HPRD, SPIKE; PMID 12075357, 16189514]; Ube2n [HINT, Lit-BM-17; PMID 27425606, 31006531, 19549727]

Target: Trim25
Identifier: D4A9N5